Pathway: Lysine degradation - Bartonella ancashensis
KEGG pathway banc00310
Organism: Bartonella ancashensis (Prokaryotes > Bacteria > Alphaproteobacteria > Bartonella)
Genes are placed on KEGG's reference pathway by orthology. The organism may not use every step.
Class: Metabolism > Amino acid metabolism

Reactions:
  [Dihydrolipoyllysine-residue succinyltransferase] S-glutaryldihydrolipoyllysine => Glutaryl-CoA. Glutaryl-CoA + Enzyme N6-(dihydrolipoyl)lysine <=> CoA + [Dihydrolipoyllysine-residue succinyltransferase] S-glutaryldihydrolipoyllysine (R02571, EC 2.3.1.61). Catalysed by 2-oxoglutarate dehydrogenase E2 component (dihydrolipoamide succinyltransferase): PU02_0431.
  Enzyme N6-(dihydrolipoyl)lysine => Enzyme N6-(lipoyl)lysine. Enzyme N6-(dihydrolipoyl)lysine + NAD+ <=> Enzyme N6-(lipoyl)lysine + NADH + H+ (R07618, EC 1.8.1.4). Catalysed by dihydrolipoyl dehydrogenase: PU02_1121, PU02_0430.
  4-Trimethylammoniobutanal => 4-Trimethylammoniobutanoate. 4-Trimethylammoniobutanal + NAD+ + H2O <=> 4-Trimethylammoniobutanoate + NADH + H+ (R03283, EC 1.2.1.3). Catalysed by aldehyde dehydrogenase (NAD+): PU02_0022.

Compounds on the reference map, across all species:
Acetyl-CoA; 2-Oxoglutarate; Glycine; Succinate; L-Lysine; Thiamin diphosphate; Butanoyl-CoA; Acetoacetate; 2-Oxoadipate; Acetoacetyl-CoA; L-Pipecolate; 5-Aminopentanoate; N6-(L-1,3-Dicarboxypropyl)-L-lysine; (S)-2,3,4,5-Tetrahydropyridine-2-carboxylate; Carnitine; Glutarate; Glutaryl-CoA; D-Lysine; Crotonoyl-CoA; L-2-Aminoadipate; 5-Aminopentanamide; (R)-2-Hydroxyglutarate; (3S)-3,6-Diaminohexanoate; (S)-3-Hydroxybutanoyl-CoA; 4-Trimethylammoniobutanal; 4-Trimethylammoniobutanoate; (3S,5S)-3,5-Diaminohexanoate; Procollagen 5-hydroxy-L-lysine; (3S)-3-Hydroxy-N6,N6,N6-trimethyl-L-lysine; Cadaverine; Protein lysine; N6-Acetyl-L-lysine; 5-Acetamidopentanoate; (S)-2-Hydroxyglutarate; 6-Amino-2-oxohexanoate; 5-Oxopentanoate; 5-Phosphooxy-L-lysine; (S)-5-Amino-3-oxohexanoic acid; N6,N6,N6-Trimethyl-L-lysine; D-Lysopine; L-2-Aminoadipate 6-semialdehyde; Delta1-Piperideine-2-carboxylate; 5-(D-Galactosyloxy)-L-lysine-procollagen; (2R,5S)-2,5-Diaminohexanoate; L-3-Aminobutyryl-CoA; Protein N6-methyl-L-lysine; Protein N6,N6-dimethyl-L-lysine; Protein N6,N6,N6-trimethyl-L-lysine; 6-Acetamido-2-oxohexanoate; 2-Amino-5-oxohexanoate; [Dihydrolipoyllysine-residue succinyltransferase] S-glutaryldihydrolipoyllysine; 5-Aminopentanal; Enzyme N6-(lipoyl)lysine; Enzyme N6-(dihydrolipoyl)lysine; L-Hydroxylysine; 4-Carboxy-1-hydroxybutyryl-ThPP

Related pathways:
  Citrate cycle (TCA cycle); Lysine biosynthesis; Biotin metabolism
